CTP biosynthesis via de novo pathway in Vitrella brassicaformis

Class: Pyrimidine metabolism. Proteins placed by automatic annotation (unreviewed entries).

Sub-pathway: CTP from UDP
Step 2 of 2: CTP synthase (glutamine hydrolyzing) (EC 6.3.4.2). Genes: Vbra_5988 (A0A0G4FWT7), Vbra_3465 (A0A0G4H034)
  UTP + L-glutamine + ATP + H2O = CTP + L-glutamate + ADP + phosphate + 2 H(+) [RHEA:26426]
